# Vitamin B6 metabolism - Actinobacillus arthritidis
KEGG pathway aart00750
Organism: Actinobacillus arthritidis (Prokaryotes > Bacteria > other Gammaproteobacteria > Actinobacillus)
Genes are placed on KEGG's reference pathway by orthology. The organism may not use every step.
Class: Metabolism > Metabolism of cofactors and vitamins

## Reactions
  2-Oxo-3-hydroxy-4-phosphobutanoate <=> O-Phospho-4-hydroxy-L-threonine. O-Phospho-4-hydroxy-L-threonine + 2-Oxoglutarate <=> 2-Oxo-3-hydroxy-4-phosphobutanoate + L-Glutamate (R05085, EC 2.6.1.52). Catalysed by phosphoserine aminotransferase: serC (NYR89_03845).
  Pyridoxine phosphate => Pyridoxal phosphate. Pyridoxine phosphate + Oxygen <=> Hydrogen peroxide + Pyridoxal phosphate (R00278, EC 1.4.3.5). Catalysed by pyridoxamine 5'-phosphate oxidase: pdxH (NYR89_07075).
  D-Ribose 5-phosphate + D-Glyceraldehyde 3-phosphate + L-Glutamine => Pyridoxal phosphate. D-Ribose 5-phosphate + D-Glyceraldehyde 3-phosphate + L-Glutamine <=> Pyridoxal phosphate + L-Glutamate + 3 H2O + Orthophosphate (R10089, EC 4.3.3.6). Catalysed by pyridoxal 5'-phosphate synthase pdxT subunit: pdxT (NYR89_03075).
  Pyridoxal => Pyridoxal phosphate. ATP + Pyridoxal <=> ADP + Pyridoxal phosphate (R00174, EC 2.7.1.35). Catalysed by pyridoxine kinase: pdxY (NYR89_09785).
  Pyridoxine <=> Pyridoxal. Pyridoxine + Oxygen <=> Pyridoxal + Hydrogen peroxide (R01711, EC 1.4.3.5). Catalysed by pyridoxamine 5'-phosphate oxidase: pdxH.
  Pyridoxine => Pyridoxine phosphate. ATP + Pyridoxine <=> ADP + Pyridoxine phosphate (R01909, EC 2.7.1.35). Catalysed by pyridoxine kinase: pdxY.
  Pyridoxamine phosphate => Pyridoxal phosphate. Pyridoxamine phosphate + H2O + Oxygen <=> Pyridoxal phosphate + Ammonia + Hydrogen peroxide (R00277, EC 1.4.3.5). Catalysed by pyridoxamine 5'-phosphate oxidase: pdxH.
  Pyridoxamine <=> Pyridoxal. Pyridoxamine + H2O + Oxygen <=> Pyridoxal + Ammonia + Hydrogen peroxide (R01710, EC 1.4.3.5). Catalysed by pyridoxamine 5'-phosphate oxidase: pdxH.
  Pyridoxamine => Pyridoxamine phosphate. ATP + Pyridoxamine <=> ADP + Pyridoxamine phosphate (R02493, EC 2.7.1.35). Catalysed by pyridoxine kinase: pdxY.
